RNA processing > RNA modification > tRNA methylation > TRM9-TRM112 tRNA uridine-methyltransferase complex
Daucus carota, MapMan bin assignment (PLAZA 5.0)

Identifier: 16.5.7.4
Parent bin: RNA processing > RNA modification > tRNA methylation
Child terms with annotated genes: RNA processing > RNA modification > tRNA methylation > TRM9-TRM112 tRNA uridine-methyltransferase complex > component TRM9 (1); RNA processing > RNA modification > tRNA methylation > TRM9-TRM112 tRNA uridine-methyltransferase complex > component TRM112 (1)

RNA processing > RNA modification > tRNA methylation > TRM9-TRM112 tRNA uridine-methyltransferase complex > component TRM9 (1):
DCAR_023858

RNA processing > RNA modification > tRNA methylation > TRM9-TRM112 tRNA uridine-methyltransferase complex > component TRM112 (1):
- DCAR_008736
